Citrate cycle (TCA cycle) in Methanobacterium sp. MB1
Subsystem of KBase model GCF_000499765.1, a genome-scale metabolic model of Methanobacterium sp. MB1. It holds 4 reactions and 9 genes.
The model file names no subsystems; reactions are grouped by the subsystem or pathway that their identifiers have in BiGG, VMH, KEGG or MetaCyc, so a group may be only a fragment of its pathway.

1. (S)-malate:NAD+ oxidoreductase (rxn00248_c0), EC 1.1.1.299, 1.1.1.37
   NAD + L-Malate <=> NADH + Oxaloacetate + H+  (cytosol)
   Genes: MBMB1_RS06810
   KEGG R00342

2. acetyl-CoA:oxaloacetate C-acetyltransferase (thioester-hydrolysing) (rxn00256_c0), EC 2.3.3.1, 2.3.3.16, 2.3.3.3
   H2O + Acetyl-CoA + Oxaloacetate => CoA + H+ + Citrate  (cytosol)
   Genes: MBMB1_RS07755
   KEGG R00351

3. Succinate:CoA ligase (ADP-forming) (rxn00285_c0), EC 6.2.1.5
   ATP + CoA + Succinate <=> ADP + Phosphate + Succinyl-CoA  (cytosol)
   Genes: MBMB1_RS06565 and MBMB1_RS01050
   KEGG R00405

4. (S)-malate hydro-lyase (fumarate-forming) (rxn00799_c0), EC 4.2.1.2
   L-Malate <=> H2O + Fumarate  (cytosol)
   Genes: (MBMB1_RS05940 and MBMB1_RS08005 and MBMB1_RS07750 and MBMB1_RS07500) or MBMB1_RS06310
   KEGG R01082